One subsystem of Gut microbiome atlas model msp_0992, a genome-scale metabolic model of unclassified Methanomassiliicoccaceae (metagenomic species pangenome msp_0992): 7 reactions.
The model file names no subsystems; reactions are grouped by the subsystem or pathway that their identifiers have in BiGG, VMH, KEGG or MetaCyc, so a group may be only a fragment of its pathway.

1. 5,10-methylenetetrahydrofolate:NADP+ oxidoreductase, EC 1.5.1.5
   NADP + 5-10-Methylenetetrahydrofolate <-> NADPH + 5-10-Methenyltetrahydrofolate  (cytosol)

2. 5,10-Methenyltetrahydrofolate 5-hydrolase(decyclizing), EC 3.5.4.9, 6.3.4.3
   H2O + 5-10-Methenyltetrahydrofolate <-> H+ + 10-Formyltetrahydrofolate  (cytosol)

3. rxn03005, EC 2.1.2.2
   H2O + 5-10-Methenyltetrahydrofolate + GAR -> 2 H+ + Tetrahydrofolate + N-Formyl-GAR  (cytosol)

4. Formate:tetrahydrofolate ligase (ADP-forming), EC 3.5.4.9, 6.3.4.3
   ATP + Formate + Tetrahydrofolate -> ADP + Phosphate + 10-Formyltetrahydrofolate  (cytosol)

5. 5,6,7,8-Tetrahydrofolate:NAD+ oxidoreductase, EC 1.5.1.3
   2 NAD + Tetrahydrofolate <-> 2 NADH + 2 H+ + Folate  (cytosol)

6. 5-Formiminotetrahydrofolate ammonia-lyase (cyclizing), EC 4.3.1.4
   2 H+ + 5-Formiminotetrahydrofolate -> NH3 + 5-10-Methenyltetrahydrofolate  (cytosol)

7. 5-methyltetrahydrofolate:NAD+ oxidoreductase, EC 1.5.1.20
   NADH + H+ + 5-10-Methylenetetrahydrofolate -> NAD + 5-Methyltetrahydrofolate  (cytosol)

Subsystem: One carbon pool by folate